A KEGG organism pathway
Organism: Shewanella oneidensis (Prokaryotes > Bacteria > other Gammaproteobacteria > Shewanella)
Derived from the reference map by orthology, which does not show that the pathway is active here.

## Reaction sequence 1 (genes listed for only part of it)
1. L-Aspartate => 4-Phospho-L-aspartate. ATP + L-Aspartate <=> ADP + 4-Phospho-L-aspartate (R00480, EC 2.7.2.4). Catalysed by aspartate kinase: SO_3427, lysC (SO_3986); bifunctional aspartokinase / homoserine dehydrogenase 1: thrA (SO_3415); bifunctional aspartokinase / homoserine dehydrogenase 2: metL (SO_4055).
2. 4-Phospho-L-aspartate => L-Aspartate 4-semialdehyde. L-Aspartate 4-semialdehyde + Orthophosphate + NADP+ <=> 4-Phospho-L-aspartate + NADPH + H+ (R02291, EC 1.2.1.11). Catalysed by aspartate-semialdehyde dehydrogenase: asd (SO_3070).
3. L-Aspartate 4-semialdehyde <=> L-Homoserine. L-Homoserine + NAD+ <=> L-Aspartate 4-semialdehyde + NADH + H+ (R01773, EC 1.1.1.3). Catalysed by bifunctional aspartokinase / homoserine dehydrogenase 1: thrA; bifunctional aspartokinase / homoserine dehydrogenase 2: metL. Alternatively: L-Homoserine + NADP+ <=> L-Aspartate 4-semialdehyde + NADPH + H+ (R01775, EC 1.1.1.3). Catalysed by bifunctional aspartokinase / homoserine dehydrogenase 1: thrA; bifunctional aspartokinase / homoserine dehydrogenase 2: metL.
4. L-Homoserine <=> O-Succinyl-L-homoserine. Succinyl-CoA + L-Homoserine <=> CoA + O-Succinyl-L-homoserine (R01777, EC 2.3.1.46). Catalysed by homoserine O-succinyltransferase/O-acetyltransferase: metA (SO_1676).
5. O-Succinyl-L-homoserine => L-Cystathionine. O-Succinyl-L-homoserine + L-Cysteine <=> L-Cystathionine + Succinate (R03260, EC 2.5.1.48). Catalysed by cystathionine gamma-synthase: metB (SO_4056).
6. From the product of step 3: L-Homoserine => O-Phospho-L-homoserine. ATP + L-Homoserine <=> ADP + O-Phospho-L-homoserine (R01771, EC 2.7.1.39). Catalysed by homoserine kinase: thrB (SO_3414).
7. O-Phospho-L-homoserine => L-Cystathionine. Reaction R13363. No gene is listed for this step.
8. L-Cystathionine => L-Homocysteine. L-Cystathionine + H2O <=> L-Homocysteine + Ammonia + Pyruvate (R01286, EC 4.4.1.13). Catalysed by cysteine-S-conjugate beta-lyase: metC (SO_2191).
9. L-Homocysteine => L-Methionine. 5-Methyltetrahydrofolate + L-Homocysteine <=> Tetrahydrofolate + L-Methionine (R00946, EC 2.1.1.13). Catalysed by 5-methyltetrahydrofolate--homocysteine methyltransferase: metH (SO_1030). Alternatively: 5-Methyltetrahydropteroyltri-L-glutamate + L-Homocysteine <=> Tetrahydropteroyltri-L-glutamate + L-Methionine (R04405, EC 2.1.1.14). Catalysed by 5-methyltetrahydropteroyltriglutamate--homocysteine methyltransferase: metE (SO_0818).

## Reaction sequence 2
1. L-Serine <=> O-Acetyl-L-serine. L-Serine + Acetyl-CoA <=> O-Acetyl-L-serine + CoA (R00586, EC 2.3.1.30). Catalysed by serine O-acetyltransferase: cysE (SO_2262).
2. O-Acetyl-L-serine + Hydrogen sulfide => L-Cysteine. O-Acetyl-L-serine + Hydrogen sulfide <=> L-Cysteine + Acetate (R00897, EC 2.5.1.47). Catalysed by cysteine synthase: cysK (SO_2903).

## Reaction sequence 3 (genes listed for only part of it)
1. L-Methionine => S-Adenosyl-L-methionine. Orthophosphate + Diphosphate + S-Adenosyl-L-methionine <=> ATP + L-Methionine + H2O (R00177, EC 2.5.1.6). Catalysed by S-adenosylmethionine synthetase: metK (SO_0929), SO_4174.
2. S-Adenosyl-L-methionine => S-Adenosylmethioninamine. S-Adenosyl-L-methionine + H+ <=> S-Adenosylmethioninamine + CO2 (R00178, EC 4.1.1.50). Catalysed by S-adenosylmethionine decarboxylase: speD (SO_1871).
3. S-Adenosylmethioninamine => 5'-Methylthioadenosine. S-Adenosylmethioninamine + Putrescine <=> 5'-Methylthioadenosine + Spermidine (R01920, EC 2.5.1.16). Catalysed by spermidine synthase: speE (SO_3763).
4. 5'-Methylthioadenosine => 5-Methylthio-D-ribose. 5'-Methylthioadenosine + H2O <=> Adenine + 5-Methylthio-D-ribose (R01401, EC 3.2.2.9). Catalysed by adenosylhomocysteine nucleosidase: mtnN (SO_1322), SO_3705.
5. 5-Methylthio-D-ribose => S-Methyl-5-thio-D-ribose 1-phosphate. Reaction R04143. No gene is listed for this step.
* Alternative to steps 4-5: 5'-Methylthioadenosine => S-Methyl-5-thio-D-ribose 1-phosphate. 5'-Methylthioadenosine + Orthophosphate <=> Adenine + S-Methyl-5-thio-D-ribose 1-phosphate (R01402, EC 2.4.2.28). Catalysed by purine-nucleoside/S-methyl-5'-thioadenosine phosphorylase / adenosine deaminase: yfiH (SO_3578).
6. S-Methyl-5-thio-D-ribose 1-phosphate => S-Methyl-5-thio-D-ribulose 1-phosphate. Reaction R04420. No gene is listed for this step.
7. S-Methyl-5-thio-D-ribulose 1-phosphate => 2,3-Diketo-5-methylthiopentyl-1-phosphate. Reaction R07392. No gene is listed for this step.
8. 2,3-Diketo-5-methylthiopentyl-1-phosphate => 2-Hydroxy-3-keto-5-methylthiopentenyl-1-phosphate. Reaction R07393. No gene is listed for this step.
9. 2-Hydroxy-3-keto-5-methylthiopentenyl-1-phosphate => 1,2-Dihydroxy-5-(methylthio)pent-1-en-3-one. Reaction R07394. No gene is listed for this step.
* Alternative to steps 8-9: 2,3-Diketo-5-methylthiopentyl-1-phosphate => 1,2-Dihydroxy-5-(methylthio)pent-1-en-3-one. 2,3-Diketo-5-methylthiopentyl-1-phosphate + H2O <=> 1,2-Dihydroxy-5-(methylthio)pent-1-en-3-one + Orthophosphate (R07395, EC 3.1.3.77). Catalysed by enolase-phosphatase E1: mtnC (SO_0084).
10. 1,2-Dihydroxy-5-(methylthio)pent-1-en-3-one => 4-Methylthio-2-oxobutanoic acid. Reaction R07364. No gene is listed for this step.
11. 4-Methylthio-2-oxobutanoic acid => L-Methionine. 4-Methylthio-2-oxobutanoic acid + L-Glutamate <=> L-Methionine + 2-Oxoglutarate (R07396, EC 2.6.1.57). Catalysed by aromatic-amino-acid transaminase: aspC (SO_2350).

## Reaction sequence 4 (genes listed for only part of it)
1. L-Methionine => S-Adenosyl-L-methionine. Reaction R00177 (metK, SO_4174), as in step 1 of reaction sequence 3.
2. S-Adenosyl-L-methionine => S-Adenosyl-L-homocysteine. Reaction R10404. No gene is listed for this step.
3. S-Adenosyl-L-homocysteine => S-Ribosyl-L-homocysteine. S-Adenosyl-L-homocysteine + H2O <=> S-Ribosyl-L-homocysteine + Adenine (R00194, EC 3.2.2.9). Catalysed by adenosylhomocysteine nucleosidase: mtnN, SO_3705.
4. S-Ribosyl-L-homocysteine => L-Homocysteine. S-Ribosyl-L-homocysteine <=> (S)-4,5-Dihydroxypentane-2,3-dione + L-Homocysteine (R01291, EC 4.4.1.21). Catalysed by S-ribosylhomocysteine lyase: luxS (SO_1101).
5. L-Homocysteine => L-Cystathionine. Reaction R10305. No gene is listed for this step.
6. L-Cystathionine <=> L-Cysteine. Reaction R01001. No gene is listed for this step.

## Further reactions
* S-Adenosyl-L-methionine => S-Adenosyl-L-homocysteine. S-Adenosyl-L-methionine + DNA cytosine <=> S-Adenosyl-L-homocysteine + 5-Methylcytosine in DNA (R04858, EC 2.1.1.37). Catalysed by DNA (cytosine-5)-methyltransferase 1: dcm (SO_3006).
* L-Methionine => Methanethiol. L-Methionine + H2O <=> Methanethiol + Ammonia + 2-Oxobutanoate (R00654, EC 4.4.1.11). Catalysed by methionine-gamma-lyase: mdeA (SO_1812).
* Methanethiol => L-Methionine. O-Acetyl-L-homoserine + Methanethiol <=> L-Methionine + Acetate (R00651, EC 2.5.1.49). Catalysed by O-acetylhomoserine (thiol)-lyase: metY (SO_1095).
* L-Homoserine => O-Acetyl-L-homoserine. Acetyl-CoA + L-Homoserine <=> CoA + O-Acetyl-L-homoserine (R01776, EC 2.3.1.31). Catalysed by homoserine O-succinyltransferase/O-acetyltransferase: metA.
* O-Acetyl-L-homoserine => L-Homocysteine. O-Acetyl-L-homoserine + Hydrogen sulfide <=> L-Homocysteine + Acetate (R01287, EC 2.5.1.49). Catalysed by O-acetylhomoserine (thiol)-lyase: metY.
* O-Acetyl-L-homoserine => L-Homocysteine. O-Acetyl-L-homoserine + Thiosulfate + Thioredoxin + H+ <=> L-Homocysteine + Sulfite + Thioredoxin disulfide + Acetate (R02026). Catalysed by cystathionine gamma-synthase: metB; O-acetylhomoserine (thiol)-lyase: metY.
* O-Acetyl-L-homoserine => L-Cystathionine. O-Acetyl-L-homoserine + L-Cysteine <=> L-Cystathionine + Acetate (R03217, EC 2.5.1.48). Catalysed by cystathionine gamma-synthase: metB.
* O-Succinyl-L-homoserine => 2-Oxobutanoate. O-Succinyl-L-homoserine + H2O <=> 2-Oxobutanoate + Succinate + Ammonia (R00999, EC 2.5.1.48). Catalysed by cystathionine gamma-synthase: metB.
* 2-Oxobutanoate <=> (S)-2-Aminobutanoate. (S)-2-Aminobutanoate + 2-Oxoglutarate <=> 2-Oxobutanoate + L-Glutamate (R10991, EC 2.6.1.42). Catalysed by branched-chain amino acid aminotransferase: ilvE (SO_0340).
* (S)-2-Aminobutanoate => gamma-L-Glutamyl-L-2-aminobutyrate. ATP + L-Glutamate + (S)-2-Aminobutanoate <=> ADP + Orthophosphate + gamma-L-Glutamyl-L-2-aminobutyrate (R10993, EC 6.3.2.2). Catalysed by glutamate---cysteine ligase: gshA (SO_3559).
* O-Succinyl-L-homoserine => L-Homocysteine. O-Succinyl-L-homoserine + Hydrogen sulfide <=> L-Homocysteine + Succinate (R01288, EC 2.5.1.48). Catalysed by cystathionine gamma-synthase: metB.
* L-Cysteine <=> Pyruvate. L-Cysteine + H2O <=> Hydrogen sulfide + Pyruvate + Ammonia (R00782, EC 4.4.1.13). Catalysed by cysteine-S-conjugate beta-lyase: metC.
* 3-Sulfino-L-alanine => 3-Sulfinylpyruvate. 3-Sulfino-L-alanine + 2-Oxoglutarate <=> 3-Sulfinylpyruvate + L-Glutamate (R02619, EC 2.6.1.1). Catalysed by aspartate aminotransferase: aspC (SO_2406).
* Mercaptopyruvate => Pyruvate. Mercaptopyruvate + Thioredoxin <=> Hydrogen sulfide + Pyruvate + Thioredoxin disulfide (R03105, EC 2.8.1.2). Catalysed by thiosulfate/3-mercaptopyruvate sulfurtransferase: sseA (SO_1261).
* L-Cysteine <=> Mercaptopyruvate. L-Cysteine + 2-Oxoglutarate <=> Mercaptopyruvate + Glutamate (R00896, EC 2.6.1.1). Catalysed by aspartate aminotransferase: aspC.
* L-Cysteate <=> 3-Sulfopyruvate. L-Cysteate + 2-Oxoglutarate <=> 3-Sulfopyruvate + L-Glutamate (R02433, EC 2.6.1.1). Catalysed by aspartate aminotransferase: aspC.
* L-Cystine => Thiocysteine. L-Cystine + H2O <=> Pyruvate + Ammonia + Thiocysteine (R02408, EC 4.4.1.13). Catalysed by cysteine-S-conjugate beta-lyase: metC.
* L-Serine => Dehydroalanine. L-Serine <=> Dehydroalanine + H2O (R00590, EC 4.3.1.17). Catalysed by L-serine dehydratase: sdaA (SO_2248).
* O-Phospho-L-serine <=> 3-Phosphonooxypyruvate. O-Phospho-L-serine + 2-Oxoglutarate <=> 3-Phosphonooxypyruvate + L-Glutamate (R04173, EC 2.6.1.52). Catalysed by phosphoserine aminotransferase: serC (SO_2410).
* 3-Phosphonooxypyruvate <=> 3-Phospho-D-glycerate. 3-Phospho-D-glycerate + NAD+ <=> 3-Phosphonooxypyruvate + NADH + H+ (R01513, EC 1.1.1.95). Catalysed by D-3-phosphoglycerate dehydrogenase / 2-oxoglutarate reductase: serA (SO_0862).
* O-Phospho-L-serine => L-Cysteine. O-Phospho-L-serine + Hydrogen sulfide <=> L-Cysteine + Orthophosphate (R07274, EC 2.5.1.47). Catalysed by cysteine synthase: cysK.
* O-Acetyl-L-serine => S-Sulfo-L-cysteine. O-Acetyl-L-serine + Thiosulfate <=> S-Sulfo-L-cysteine + Acetate (R03132, EC 2.5.1.144). Catalysed by S-sulfo-L-cysteine synthase (O-acetyl-L-serine-dependent): cysM (SO_3598).
* L-Methionine S-oxide => L-Methionine. L-Methionine + Thioredoxin disulfide + H2O <=> L-Methionine S-oxide + Thioredoxin (R02025, EC 1.8.4.14). Catalysed by L-methionine (R)-S-oxide reductase: yebR (SO_2603).
* (2R)-3-Sulfolactate <=> 3-Sulfopyruvate. (2R)-3-Sulfolactate + NAD+ <=> 3-Sulfopyruvate + NADH + H+ (R07136, EC 1.1.1.37). Catalysed by malate dehydrogenase: mdh (SO_0770).

This pathway is Cysteine and methionine metabolism - Shewanella oneidensis.
KEGG pathway son00270
Class: Metabolism > Amino acid metabolism

Cysteine and methionine are sulfur-containing amino acids. Cysteine is synthesized from serine through different pathways in different organism groups. In bacteria and plants, cysteine is converted from serine (via acetylserine) by transfer of hydrogen sulfide. In animals, methionine-derived homocysteine is used as sulfur source and its condensation product with serine (cystathionine) is converted to cysteine. Cysteine is metabolized to pyruvate in multiple routes. Methionine is an essential amino acid, which animals cannot synthesize. In bacteria and plants, methionine is synthesized from aspartate. S-Adenosylmethionine (SAM), synthesized from methionine and ATP, is a methyl group donor in many important transfer reactions including DNA methylation for regulation of gene expression. SAM may also be used to regenerate methionine in the methionine salvage pathway.

## Modules complete in this genome
* Cysteine biosynthesis, serine => cysteine (M00021)
* Methionine biosynthesis, aspartate => homoserine => methionine (M00017)
